AGORA2 Anaerococcus lactolyticus ATCC 51172: Vitamin B2 metabolism
Organism: Anaerococcus lactolyticus ATCC 51172
4 reactions and 3 genes.

1. Ferroxidase, EC 1.16.3.1
   4 Fe2+ + 4 H+ + O2 => 4 Fe3+ + 2 H2O  (cytosol)
   Genes: HMPREF0072_RS07800

2. GTP diphosphokinase, EC 2.7.6.5
   ATP + GTP => AMP + Guanosine 3-diphosphate 5-triphosphate + H+  (cytosol)
   Genes: HMPREF0072_RS03630

3. Riboflavin Kinase, EC 2.7.1.26
   ATP + Riboflavin => ADP + FMN + H+  (cytosol)
   Genes: HMPREF0072_RS06400 and HMPREF0072_RS06400

4. FMN Adenylyltransferase, EC 2.7.7.2
   ATP + FMN + H+ => FAD + Diphosphate  (cytosol)
   Genes: HMPREF0072_RS06400 and HMPREF0072_RS06400

Genes: HMPREF0072_RS07800, HMPREF0072_RS06400, HMPREF0072_RS03630